Predicted complex B3GALNT1-FAM3C
Organism: Homo sapiens
Complex Portal accession: CPX-15059

Components:
- B3GALNT1 (UDP-GalNAc:beta-1,3-N-acetylgalactosaminyltransferase 1, UniProt O75752)
- FAM3C (Protein FAM3C, UniProt Q92520)

hu.MAP: huMAP3_04781.1
Evidence: machine learning method evidence used in automatic assertion (ECO:0008004)